# Lipoic acid metabolism - Streptomyces lydicus A02
KEGG pathway sld00785
Organism: Streptomyces lydicus A02 (Prokaryotes > Bacteria > Actinomycetota > Streptomyces)
Derived from the reference map by orthology, which does not show that the pathway is active here.
Class: Metabolism > Metabolism of cofactors and vitamins

Pyruvate oxidation, pyruvate => acetyl-CoA (module M00307, complete in this genome)
1) Pyruvate + Thiamin diphosphate => 2-(alpha-Hydroxyethyl)thiamine diphosphate. Pyruvate + Thiamin diphosphate <=> 2-(alpha-Hydroxyethyl)thiamine diphosphate + CO2 (R00014, EC 1.2.4.1). Catalysed by pyruvate dehydrogenase E1 component: T261_5689, T261_5991.
2) 2-(alpha-Hydroxyethyl)thiamine diphosphate + Enzyme N6-(lipoyl)lysine <=> [Dihydrolipoyllysine-residue acetyltransferase] S-acetyldihydrolipoyllysine + Thiamin diphosphate (R03270, EC 1.2.4.1). Catalysed by pyruvate dehydrogenase E1 component: T261_5689, T261_5991.
3) [Dihydrolipoyllysine-residue acetyltransferase] S-acetyldihydrolipoyllysine => Acetyl-CoA + Enzyme N6-(dihydrolipoyl)lysine. Acetyl-CoA + Enzyme N6-(dihydrolipoyl)lysine <=> CoA + [Dihydrolipoyllysine-residue acetyltransferase] S-acetyldihydrolipoyllysine (R02569, EC 2.3.1.12). Catalysed by pyruvate dehydrogenase E2 component (dihydrolipoyllysine-residue acetyltransferase): T261_5993.
  Alternative to steps 1-3: Pyruvate => Acetyl-CoA. Pyruvate + CoA + NAD+ <=> Acetyl-CoA + CO2 + NADH + H+ (R00209, EC 1.2.1.104). Catalysed by pyruvate dehydrogenase E1 component: T261_5689, T261_5991; dihydrolipoyl dehydrogenase: T261_5994, T261_1991; pyruvate dehydrogenase E2 component (dihydrolipoyllysine-residue acetyltransferase): T261_5993.
4) Enzyme N6-(dihydrolipoyl)lysine <=> Enzyme N6-(lipoyl)lysine. Enzyme N6-(dihydrolipoyl)lysine + NAD+ <=> Enzyme N6-(lipoyl)lysine + NADH + H+ (R07618, EC 1.8.1.4). Catalysed by dihydrolipoyl dehydrogenase: T261_5994, T261_1991.

Lipoic acid biosynthesis, plants and bacteria, octanoyl-ACP => dihydrolipoyl-E2/H (module M00881, complete in this genome)
1) Octanoyl-[acp] => [Lipoyl-carrier protein E2]-N6-octanoyl-L-lysine. Octanoyl-[acp] + Lipoyl-carrier protein E2 <=> [Lipoyl-carrier protein E2]-N6-octanoyl-L-lysine + Acyl-carrier protein (R12427, EC 2.3.1.181). Catalysed by lipoyl(octanoyl) transferase: T261_5981.
2) [Lipoyl-carrier protein E2]-N6-octanoyl-L-lysine => Enzyme N6-(dihydrolipoyl)lysine. [Lipoyl-carrier protein E2]-N6-octanoyl-L-lysine + [Fe-S] cluster scaffold protein carrying a [4Fe-4S]2+ cluster + 2 S-Adenosyl-L-methionine + 2 Reduced [2Fe-2S] ferredoxin + 8 H+ <=> Enzyme N6-(dihydrolipoyl)lysine + [Fe-S] cluster scaffold protein + 2 Hydrogen sulfide + 4 Fe2+ + 2 L-Methionine + 2 5'-Deoxyadenosine + 2 Oxidized [2Fe-2S] ferredoxin (R12423, EC 2.8.1.8). Catalysed by lipoyl synthase: T261_5980.
3) From the substrate of step 1: Octanoyl-[acp] => [Glycine cleavage system H]-N6-octanoyl-L-lysine. Octanoyl-[acp] + Glycine cleavage system H <=> [Glycine cleavage system H]-N6-octanoyl-L-lysine + Acyl-carrier protein (R12428, EC 2.3.1.181). Catalysed by lipoyl(octanoyl) transferase: T261_5981.
4) [Glycine cleavage system H]-N6-octanoyl-L-lysine => Dihydrolipoylprotein. [Glycine cleavage system H]-N6-octanoyl-L-lysine + [Fe-S] cluster scaffold protein carrying a [4Fe-4S]2+ cluster + 2 S-Adenosyl-L-methionine + 2 Reduced [2Fe-2S] ferredoxin + 8 H+ <=> Dihydrolipoylprotein + [Fe-S] cluster scaffold protein + 2 Hydrogen sulfide + 4 Fe2+ + 2 L-Methionine + 2 5'-Deoxyadenosine + 2 Oxidized [2Fe-2S] ferredoxin (R12424, EC 2.8.1.8). Catalysed by lipoyl synthase: T261_5980.

Glycine cleavage system (module M00621, complete in this genome)
1) Glycine + Lipoylprotein <=> [Protein]-S8-aminomethyldihydrolipoyllysine + CO2 (R03425, EC 1.4.4.2). Catalysed by glycine cleavage system P protein (glycine dehydrogenase): T261_7232.
2) [Protein]-S8-aminomethyldihydrolipoyllysine + Tetrahydrofolate <=> Dihydrolipoylprotein + 5,10-Methylenetetrahydrofolate + Ammonia (R04125, EC 2.1.2.10). Catalysed by glycine cleavage system T protein (aminomethyltransferase): T261_2599.
3) Dihydrolipoylprotein <=> Lipoylprotein. Dihydrolipoylprotein + NAD+ <=> Lipoylprotein + NADH + H+ (R03815, EC 1.8.1.4). Catalysed by dihydrolipoyl dehydrogenase: T261_5994, T261_1991.
4) From the substrate of step 2: Glycine + Tetrahydrofolate => Ammonia + 5,10-Methylenetetrahydrofolate. Glycine + Tetrahydrofolate + NAD+ <=> 5,10-Methylenetetrahydrofolate + Ammonia + CO2 + NADH + H+ (R01221, EC 1.4.1.27). Catalysed by glycine cleavage system P protein (glycine dehydrogenase): T261_7232; dihydrolipoyl dehydrogenase: T261_5994, T261_1991; glycine cleavage system T protein (aminomethyltransferase): T261_2599; glycine cleavage system H protein: T261_2600.

Further reactions
  Links Enzyme N6-(dihydrolipoyl)lysine + 2-Methylpropanoyl-CoA and [Dihydrolipoyllysine-residue (2-methylpropanoyl)transferase] S-(2-methylpropanoyl)dihydrolipoyllysine. 2-Methylpropanoyl-CoA + Enzyme N6-(dihydrolipoyl)lysine <=> CoA + [Dihydrolipoyllysine-residue (2-methylpropanoyl)transferase] S-(2-methylpropanoyl)dihydrolipoyllysine (R02662, EC 2.3.1.168). Catalysed by 2-oxoisovalerate dehydrogenase E2 component (dihydrolipoyl transacylase): T261_4219, T261_4203.
  Links Enzyme N6-(dihydrolipoyl)lysine + (S)-2-Methylbutanoyl-CoA and [Dihydrolipoyllysine-residue (2-methylpropanoyl)transferase] S-(2-methylbutanoyl)dihydrolipoyllysine. (S)-2-Methylbutanoyl-CoA + Enzyme N6-(dihydrolipoyl)lysine <=> CoA + [Dihydrolipoyllysine-residue (2-methylpropanoyl)transferase] S-(2-methylbutanoyl)dihydrolipoyllysine (R03174, EC 2.3.1.168). Catalysed by 2-oxoisovalerate dehydrogenase E2 component (dihydrolipoyl transacylase): T261_4219, T261_4203.
  Links Enzyme N6-(dihydrolipoyl)lysine + 3-Methylbutanoyl-CoA and [Dihydrolipoyllysine-residue (2-methylpropanoyl)transferase] S-(3-methylbutanoyl)dihydrolipoyllysine. 3-Methylbutanoyl-CoA + Enzyme N6-(dihydrolipoyl)lysine <=> CoA + [Dihydrolipoyllysine-residue (2-methylpropanoyl)transferase] S-(3-methylbutanoyl)dihydrolipoyllysine (R04097, EC 2.3.1.168). Catalysed by 2-oxoisovalerate dehydrogenase E2 component (dihydrolipoyl transacylase): T261_4219, T261_4203.
  2-Oxoglutarate + Thiamin diphosphate => 3-Carboxy-1-hydroxypropyl-ThPP. 2-Oxoglutarate + Thiamin diphosphate <=> 3-Carboxy-1-hydroxypropyl-ThPP + CO2 (R00621, EC 1.2.4.2). Catalysed by multifunctional 2-oxoglutarate metabolism enzyme: T261_2749.
  3-Carboxy-1-hydroxypropyl-ThPP + Enzyme N6-(lipoyl)lysine <=> [Dihydrolipoyllysine-residue succinyltransferase] S-succinyldihydrolipoyllysine + Thiamin diphosphate (R03316, EC 1.2.4.2). Catalysed by multifunctional 2-oxoglutarate metabolism enzyme: T261_2749.
  Links Thiamin diphosphate + 3-Methyl-2-oxobutanoic acid and 2-Methyl-1-hydroxypropyl-ThPP. 3-Methyl-2-oxobutanoic acid + Thiamin diphosphate <=> 2-Methyl-1-hydroxypropyl-ThPP + CO2 (R07599, EC 1.2.4.4). Catalysed by 2-oxoisovalerate dehydrogenase E1 component subunit alpha: T261_4201, T261_4217; 2-oxoisovalerate dehydrogenase E1 component subunit beta: T261_4218, T261_4202.
  Links 2-Methyl-1-hydroxypropyl-ThPP + Enzyme N6-(lipoyl)lysine and Thiamin diphosphate + [Dihydrolipoyllysine-residue (2-methylpropanoyl)transferase] S-(2-methylpropanoyl)dihydrolipoyllysine. 2-Methyl-1-hydroxypropyl-ThPP + Enzyme N6-(lipoyl)lysine <=> [Dihydrolipoyllysine-residue (2-methylpropanoyl)transferase] S-(2-methylpropanoyl)dihydrolipoyllysine + Thiamin diphosphate (R07600, EC 1.2.4.4). Catalysed by 2-oxoisovalerate dehydrogenase E1 component subunit alpha: T261_4201, T261_4217; 2-oxoisovalerate dehydrogenase E1 component subunit beta: T261_4218, T261_4202.
  Links Thiamin diphosphate + 4-Methyl-2-oxopentanoate and 3-Methyl-1-hydroxybutyl-ThPP. 4-Methyl-2-oxopentanoate + Thiamin diphosphate <=> 3-Methyl-1-hydroxybutyl-ThPP + CO2 (R07601, EC 1.2.4.4). Catalysed by 2-oxoisovalerate dehydrogenase E1 component subunit alpha: T261_4201, T261_4217; 2-oxoisovalerate dehydrogenase E1 component subunit beta: T261_4218, T261_4202.
  Links 3-Methyl-1-hydroxybutyl-ThPP + Enzyme N6-(lipoyl)lysine and Thiamin diphosphate + [Dihydrolipoyllysine-residue (2-methylpropanoyl)transferase] S-(3-methylbutanoyl)dihydrolipoyllysine. 3-Methyl-1-hydroxybutyl-ThPP + Enzyme N6-(lipoyl)lysine <=> [Dihydrolipoyllysine-residue (2-methylpropanoyl)transferase] S-(3-methylbutanoyl)dihydrolipoyllysine + Thiamin diphosphate (R07602, EC 1.2.4.4). Catalysed by 2-oxoisovalerate dehydrogenase E1 component subunit alpha: T261_4201, T261_4217; 2-oxoisovalerate dehydrogenase E1 component subunit beta: T261_4218, T261_4202.
  Links Thiamin diphosphate + (S)-3-Methyl-2-oxopentanoic acid and 2-Methyl-1-hydroxybutyl-ThPP. (S)-3-Methyl-2-oxopentanoic acid + Thiamin diphosphate <=> 2-Methyl-1-hydroxybutyl-ThPP + CO2 (R07603, EC 1.2.4.4). Catalysed by 2-oxoisovalerate dehydrogenase E1 component subunit alpha: T261_4201, T261_4217; 2-oxoisovalerate dehydrogenase E1 component subunit beta: T261_4218, T261_4202.
  Links 2-Methyl-1-hydroxybutyl-ThPP + Enzyme N6-(lipoyl)lysine and Thiamin diphosphate + [Dihydrolipoyllysine-residue (2-methylpropanoyl)transferase] S-(2-methylbutanoyl)dihydrolipoyllysine. 2-Methyl-1-hydroxybutyl-ThPP + Enzyme N6-(lipoyl)lysine <=> [Dihydrolipoyllysine-residue (2-methylpropanoyl)transferase] S-(2-methylbutanoyl)dihydrolipoyllysine + Thiamin diphosphate (R07604, EC 1.2.4.4). Catalysed by 2-oxoisovalerate dehydrogenase E1 component subunit alpha: T261_4201, T261_4217; 2-oxoisovalerate dehydrogenase E1 component subunit beta: T261_4218, T261_4202.
  [Dihydrolipoyllysine-residue succinyltransferase] S-succinyldihydrolipoyllysine => Succinyl-CoA + Enzyme N6-(dihydrolipoyl)lysine. Succinyl-CoA + Enzyme N6-(dihydrolipoyl)lysine <=> CoA + [Dihydrolipoyllysine-residue succinyltransferase] S-succinyldihydrolipoyllysine (R02570, EC 2.3.1.61). Catalysed by multifunctional 2-oxoglutarate metabolism enzyme: T261_2749.

Modules complete in this genome
  Glycine cleavage system (M00621)
  Pyruvate oxidation, pyruvate => acetyl-CoA (M00307)
  Lipoic acid biosynthesis, plants and bacteria, octanoyl-ACP => dihydrolipoyl-E2/H (M00881)
